A KEGG organism pathway
Organism: Neobacillus cucumis (Prokaryotes > Bacteria > Bacilli > Neobacillus)
Derived from the reference map by orthology, which does not show that the pathway is active here.
Only part of this genome's gene assignments is listed here.

## Reaction sequence 1
1. D-Ribulose 5-phosphate <=> D-Arabinose 5-phosphate. D-Arabinose 5-phosphate <=> D-Ribulose 5-phosphate (R01530, EC 5.3.1.13). Catalysed by arabinose-5-phosphate isomerase: QNK12_25640.
2. D-Arabinose 5-phosphate => 3-Deoxy-D-manno-octulosonate 8-phosphate. 3-Deoxy-D-manno-octulosonate 8-phosphate + Orthophosphate <=> Phosphoenolpyruvate + D-Arabinose 5-phosphate + H2O (R03254, EC 2.5.1.55). Catalysed by 2-dehydro-3-deoxyphosphooctonate aldolase (KDO 8-P synthase): kdsA (QNK12_25645).
3. 3-Deoxy-D-manno-octulosonate 8-phosphate => 3-Deoxy-D-manno-octulosonate. 3-Deoxy-D-manno-octulosonate 8-phosphate + H2O <=> 3-Deoxy-D-manno-octulosonate + Orthophosphate (R03350, EC 3.1.3.45). Catalysed by 3-deoxy-D-manno-octulosonate 8-phosphate phosphatase (KDO 8-P phosphatase): QNK12_25635.
4. 3-Deoxy-D-manno-octulosonate => CMP-3-deoxy-D-manno-octulosonate. CTP + 3-Deoxy-D-manno-octulosonate <=> Diphosphate + CMP-3-deoxy-D-manno-octulosonate (R03351, EC 2.7.7.38). Catalysed by 3-deoxy-manno-octulosonate cytidylyltransferase (CMP-KDO synthetase): QNK12_25610, QNK12_25650.

## Reaction sequence 2
1. UDP-N-acetyl-alpha-D-glucosamine => UDP-N-acetyl-2-amino-2-deoxy-D-glucuronate. UDP-N-acetyl-alpha-D-glucosamine + 2 NAD+ + H2O <=> UDP-N-acetyl-2-amino-2-deoxy-D-glucuronate + 2 NADH + 2 H+ (R00421, EC 1.1.1.136). Catalysed by UDP-N-acetyl-D-glucosamine/UDP-N-acetyl-D-galactosamine dehydrogenase: QNK12_25580.
2. UDP-N-acetyl-2-amino-2-deoxy-D-glucuronate <=> UDP-N-acetyl-D-galactosaminuronic acid (R08706, EC 5.1.3.45). Catalysed by UDP-N-acetylglucosamine/UDP-N-acetyl-alpha-D-glucosaminouronate 4-epimerase: QNK12_25575.
3. From the substrate of step 1: UDP-N-acetyl-alpha-D-glucosamine <=> UDP-N-acetyl-D-galactosamine (R00418, EC 5.1.3.7). Catalysed by UDP-N-acetylglucosamine/UDP-N-acetyl-alpha-D-glucosaminouronate 4-epimerase: QNK12_25575.
4. UDP-N-acetyl-D-galactosamine => UDP-N-acetyl-D-galactosaminuronic acid. UDP-N-acetyl-D-galactosamine + 2 NAD+ + H2O <=> UDP-N-acetyl-D-galactosaminuronic acid + 2 NADH + 2 H+ (R06894, EC 1.1.1.-). Catalysed by UDP-N-acetyl-D-glucosamine/UDP-N-acetyl-D-galactosamine dehydrogenase: QNK12_25580.

## Reaction sequence 3
1. UDP-N-acetyl-alpha-D-glucosamine <=> UDP-N-acetyl-D-mannosamine (R00420, EC 5.1.3.14). Catalysed by UDP-N-acetylglucosamine 2-epimerase (non-hydrolysing): wecB (QNK12_27160).
2. UDP-N-acetyl-D-mannosamine => UDP-N-acetyl-D-mannosaminouronate. UDP-N-acetyl-D-mannosamine + 2 NAD+ + H2O <=> UDP-N-acetyl-D-mannosaminouronate + 2 NADH + 2 H+ (R03317, EC 1.1.1.336). Catalysed by UDP-N-acetyl-D-mannosaminuronic acid dehydrogenase: QNK12_27075.

## Reaction sequence 4 (genes listed for only part of it)
1. D-Glucose 1-phosphate => dTDP-glucose. dTTP + D-Glucose 1-phosphate <=> Diphosphate + dTDP-glucose (R02328, EC 2.7.7.24). Catalysed by glucose-1-phosphate thymidylyltransferase: rfbA (QNK12_26995).
2. dTDP-glucose => dTDP-4-oxo-6-deoxy-D-glucose. dTDP-glucose <=> dTDP-4-oxo-6-deoxy-D-glucose + H2O (R06513, EC 4.2.1.46). Catalysed by dTDP-glucose 4,6-dehydratase: rfbB (QNK12_26990).
3. dTDP-4-oxo-6-deoxy-D-glucose => dTDP-4-dehydro-beta-L-rhamnose. Reaction R06514.
4. dTDP-4-dehydro-beta-L-rhamnose => dTDP-L-rhamnose. dTDP-L-rhamnose + NADP+ <=> dTDP-4-dehydro-beta-L-rhamnose + NADPH + H+ (R02777, EC 1.1.1.133). Catalysed by dTDP-4-dehydrorhamnose reductase: QNK12_29530.

## Further reactions
  UDP-N-acetyl-alpha-D-glucosamine => UDP-2-acetamido-4-dehydro-2,6-dideoxyglucose. UDP-N-acetyl-alpha-D-glucosamine <=> UDP-2-acetamido-4-dehydro-2,6-dideoxyglucose + H2O (R10266, EC 4.2.1.135). Catalysed by UDP-N-acetylglucosamine 4,6-dehydratase: QNK12_25730.
  UDP-glucose => UDP-glucuronate. UDP-glucose + H2O + 2 NAD+ <=> UDP-glucuronate + 2 NADH + 2 H+ (R00286, EC 1.1.1.22). Catalysed by UDPglucose 6-dehydrogenase: QNK12_04840, QNK12_27745.
  N-Acetylneuraminate => N-Acetyl-D-mannosamine. N-Acetylneuraminate <=> N-Acetyl-D-mannosamine + Pyruvate (R01811, EC 4.1.3.3). Catalysed by N-acetylneuraminate lyase: QNK12_29615.
  D-Glucose 1-phosphate <=> UDP-glucose. UTP + D-Glucose 1-phosphate <=> Diphosphate + UDP-glucose (R00289, EC 2.7.7.9). Catalysed by UTP--glucose-1-phosphate uridylyltransferase: galU (QNK12_04865), galU (QNK12_25725), galU (QNK12_31070).
  N-Acetyl-alpha-D-glucosamine 1-phosphate => UDP-N-acetyl-alpha-D-glucosamine. UTP + N-Acetyl-alpha-D-glucosamine 1-phosphate <=> Diphosphate + UDP-N-acetyl-alpha-D-glucosamine (R00416, EC 2.7.7.23). Catalysed by bifunctional UDP-N-acetylglucosamine pyrophosphorylase / glucosamine-1-phosphate N-acetyltransferase: glmU (QNK12_00285).

This pathway is O-Antigen nucleotide sugar biosynthesis - Neobacillus cucumis.
KEGG pathway ncm00541
Class: Metabolism > Glycan biosynthesis and metabolism

## Modules complete in this genome
  CMP-KDO biosynthesis, ribulose-5P => CMP-KDO (M00063)
  UDP-GalNAcA biosynthesis, UDP-GlcNAc => UDP-GalNAcA (M01036)
  UDP-ManNAcA biosynthesis, UDP-GlcNAc => UDP-ManNAcA (M01014)
